A KEGG organism pathway
Organism: Nomia melanderi (Alkali bee) (Eukaryotes > Animals > Insects > Hymenoptera)
Projected from a reference pathway through KEGG orthologs, so not all of it need apply to this organism.

## Reaction sequence 1
1) C22970 => C22971. C22970 + H2O <=> C22971 + Hexadecanoic acid (R13398, EC 3.-.-.-). Catalysed by GPI inositol-deacylase: PGAP1 (116426642).
2) C22971 => C22963. C22971 + H2O <=> C22963 + Ethanolamine phosphate (R13399, EC 3.1.-.-). Catalysed by ethanolamine phosphate phosphodiesterase: Mppe (116424652).
3) C22963 => C22964. C22963 + H2O <=> C22964 + Unsaturated fatty acid (R13394, EC 3.1.1.-). Catalysed by post-GPI attachment to proteins factor 3: PGAP3 (116424759).
4) C22964 => C22965. C22964 + Stearoyl-CoA <=> C22965 + CoA (R13396, EC 2.3.1.-). Catalysed by post-GPI attachment to proteins factor 2: 116425393, 116432501.

## Reaction sequence 2
1) 1-Phosphatidyl-D-myo-inositol => (GlcNAc)1 (Ino-P)1. UDP-N-acetyl-D-glucosamine + 1-Phosphatidyl-D-myo-inositol <=> UDP + G00143 (R05916, EC 2.4.1.198). Catalysed by phosphatidylinositol N-acetylglucosaminyltransferase subunit A: PIG-A (116425921); phosphatidylinositol N-acetylglucosaminyltransferase subunit C: PIG-C (116434776); phosphatidylinositol N-acetylglucosaminyltransferase subunit Q: PIG-Q (116427198); dolichol phosphate-mannose biosynthesis regulatory protein: 116430197.
2) (GlcNAc)1 (Ino-P)1 => (GlcN)1 (Ino-P)1. G00143 + H2O <=> G00144 + Acetate (R05917, EC 3.5.1.89). Catalysed by N-acetylglucosaminylphosphatidylinositol deacetylase: PIG-L (116427899).
3) (GlcN)1 (Ino-P)1 => (GlcN)1 (Ino(acyl)-P)1. G00144 + Palmitoyl-CoA <=> G00145 + CoA (R05918, EC 2.3.-.-). Catalysed by glucosaminylphosphatidylinositol acyltransferase: 116424869.
4) (GlcN)1 (Ino(acyl)-P)1 => (GlcN)1 (Ino(acyl)-P)1 (Man)1. Dolichyl phosphate D-mannose + G00145 <=> Dolichyl phosphate + G00146 (R05919, EC 2.4.1.-). Catalysed by GPI mannosyltransferase 1 subunit M: 116430100; GPI mannosyltransferase 1 subunit X: 116426132.
5) (GlcN)1 (Ino(acyl)-P)1 (Man)1 <=> (GlcN)1 (Ino(acyl)-P)1 (Man)2. G00146 + Dolichyl phosphate D-mannose <=> G13128 + Dolichyl phosphate (R12350, EC 2.4.1.-). Catalysed by GPI mannosyltransferase 2: PIG-V (116428722).
6) (GlcN)1 (Ino(acyl)-P)1 (Man)2 <=> (GlcN)1 (Ino(acyl)-P)1 (Man)2 (EtN)1 (P)1. G13128 + Phosphatidylethanolamine <=> G00148 + 1,2-Diacyl-sn-glycerol (R12351, EC 2.7.-.-). Catalysed by GPI ethanolamine phosphate transferase 1: 116423931.
7) (GlcN)1 (Ino(acyl)-P)1 (Man)2 (EtN)1 (P)1 => (GlcN)1 (Ino(acyl)-P)1 (Man)3 (EtN)1 (P)1. Dolichyl phosphate D-mannose + G00148 <=> Dolichyl phosphate + G00149 (R05922, EC 2.4.1.-). Catalysed by GPI mannosyltransferase 3: PIG-B (116427265).
8) (GlcN)1 (Ino(acyl)-P)1 (Man)3 (EtN)1 (P)1 => (GlcN)1 (Ino(acyl)-P)1 (Man)3 (EtN)2 (P)2. Phosphatidylethanolamine + G00149 <=> 1,2-Diacyl-sn-glycerol + G13044 (R08107, EC 2.7.-.-). Catalysed by GPI ethanolamine phosphate transferase 2/3 subunit F: PIG-F (116432413); GPI ethanolamine phosphate transferase 3 subunit O: PIG-O (116424387).
9) (GlcN)1 (Ino(acyl)-P)1 (Man)3 (EtN)2 (P)2 => (GlcN)1 (Ino(acyl)-P)1 (Man)3 (EtN)3 (P)3. Phosphatidylethanolamine + G13044 <=> 1,2-Diacyl-sn-glycerol + G13152 (R12702, EC 2.7.-.-). Catalysed by GPI ethanolamine phosphate transferase 2/3 subunit F: PIG-F; ethanolamine phosphate transferase 2 subunit G: PIG-G (116429071).

## Further reactions
- (GlcN)1 (Ino(acyl)-P)1 (Man)4 (EtN)1 (P)1 + Phosphatidylethanolamine => (GlcN)1 (Ino(acyl)-P)1 (Man)4 (EtN)2 (P)2. Phosphatidylethanolamine + G00140 <=> 1,2-Diacyl-sn-glycerol + G00141 (R05923, EC 2.7.-.-). Catalysed by GPI ethanolamine phosphate transferase 2/3 subunit F: PIG-F; GPI ethanolamine phosphate transferase 3 subunit O: PIG-O.
- (GlcN)1 (Ino(acyl)-P)1 (Man)4 (EtN)2 (P)2 + Phosphatidylethanolamine => (GlcN)1 (Ino(acyl)-P)1 (Man)4 (EtN)3 (P)3. Phosphatidylethanolamine + G00141 <=> 1,2-Diacyl-sn-glycerol + G00151 (R05924, EC 2.7.-.-). Catalysed by GPI ethanolamine phosphate transferase 2/3 subunit F: PIG-F; ethanolamine phosphate transferase 2 subunit G: PIG-G.
- C22972 => Hexadecanoic acid + C22966. C22972 + H2O <=> C22966 + Hexadecanoic acid (R12687, EC 3.-.-.-). Catalysed by GPI inositol-deacylase: PGAP1.

## Other genes on the map
- GAA1 (116426121): glycosylphosphatidylinositol anchor attachment 1 protein [K05289]
- PIG-S (116425966): GPI transamidase component PIG-S [K05291]
- PIG-T (116427015): GPI transamidase component PIG-T [K05292]
- PIG-U (116424400): phosphatidylinositol glycan anchor biosynthesis class U protein [K05293]

Name of this pathway: Glycosylphosphatidylinositol (GPI)-anchor biosynthesis - Nomia melanderi (Alkali bee)
KEGG pathway nmea00563
Class: Metabolism > Glycan biosynthesis and metabolism

Cell surface proteins can be attached to the cell membrane via the glycolipid structure called glycosylphosphatidylinositol (GPI) anchor. Hundreds of GPI-anchored proteins have been identified in many eukaryotes ranging from protozoa and fungi to mammals. All protein-linked GPI anchors share a common core structure, characterized by the substructure Man (a1-4) GlcN (a1-6) myo-inositol-1P-lipid. Biosynthesis of GPI anchors proceeds in three stages: (i) preassembly of a GPI precursor in the ER membrane, (ii) attachment of the GPI to the C-terminus of a newly synthesized protein in the lumen of the ER, and (iii) lipid remodeling and/or carbohydrate side-chain modifications in the ER and the Golgi. Defects of GPI anchor biosynthesis gene result in a genetic disorder, paroxysmal nocturnal hemoglobinuria.

## Modules complete in this genome
- GPI-anchor remodeling (M00983)
